D-glycero-D-manno-heptose 7-phosphate biosynthesis in Marisediminitalea lipolytica

Class: Carbohydrate biosynthesis. Proteins placed by automatic annotation (unreviewed entries).

Sub-pathway: D-glycero-alpha-D-manno-heptose 7-phosphate and D-glycero-beta-D-manno-heptose 7-phosphate from sedoheptulose 7-phosphate
Step 1 of 1: D-sedoheptulose-7-phosphate isomerase (EC 5.3.1.28). Genes: gmhA (BFC17_06065, A0A1E8FAA7), gmhA (BFC17_21130, A0A1E8FE70)
  2 D-sedoheptulose 7-phosphate = D-glycero-alpha-D-manno-heptose 7-phosphate + D-glycero-beta-D-manno-heptose 7-phosphate [RHEA:27489]
